# ABC transporters - Streptococcus intermedius JTH08
KEGG pathway sie02010
Organism: Streptococcus intermedius JTH08 (Prokaryotes > Bacteria > Bacilli > Streptococcus)
Projected from a reference pathway through KEGG orthologs, so not all of it need apply to this organism.
Class: Environmental Information Processing > Membrane transport

[Interactions and regulation (reference wiring, genes placed by orthology)]
  Orthophosphate is linked to the complex of pstB1/pstB2 + pstC + pstC1 + pstS (relation type not given).
  L-Glutamine is linked to the complex of glnQ + glnP (relation type not given).
  Spermidine/Putrescine is linked to the complex of potA + potB + potC + potD (relation type not given).
  L-Cystine is linked to the complex of SCIM_0349 [tcyC] + SCIM_0348 [tcyB] + SCIM_1257 [tcyA] (relation type not given).
  Maltose/Maltodextrin is linked to SCIM_1376 [msmX] (relation type not given).
  Betaine/Choline/L-Proline is linked to the complex of SCIM_0597 [opuA] + SCIM_0596 [opuC] (relation type not given).
  Galactose oligosaccharide/Cyclomaltodextrin/Maltodextrin is linked to the complex of SCIM_1376 [msmX] + malG + malF + malE (relation type not given).
  L-Lysine is linked to the complex of SCIM_0336 [lysY] + SCIM_0337 [lysX1] (relation type not given).
  L-Valine/L-Leucine/L-Isoleucine is linked to the complex of SCIM_0440 [livF] + SCIM_0439 [livG] + SCIM_0438 [livM] + SCIM_0437 [livH] + SCIM_0436 [livK] (relation type not given).
  Bacitracin is linked to the complex of SCIM_0466 [braD]/SCIM_0459 [braD] + SCIM_0467 [braE]/SCIM_0460 [braE] (relation type not given).
  Melibiose/Raffinose/Isomaltotriose is linked to SCIM_1376 [msmX] (relation type not given).
  Mannitol/D-Sorbitol is linked to SCIM_1376 [msmX] (relation type not given).
  D-Methionine is linked to the complex of SCIM_1254 [metN] + SCIM_1253 [metI] + SCIM_1256 [metQ] (relation type not given).
  Sucrose/Maltose/alpha,alpha-Trehalose is linked to SCIM_1376 [msmX] (relation type not given).
  Aldotetraouronic acid is linked to the complex of SCIM_0572 [lplC] + SCIM_0571 [lplB] + SCIM_0573 [lplA] (relation type not given).
  Oligopeptide is linked to the complex of SCIM_1321 [oppF] + SCIM_1322 [oppD] + SCIM_1323 [oppC] + SCIM_1324 [oppB] + aliB/aliA/SCIM_1326 [oppA] (relation type not given).
  Cellobiose is linked to SCIM_1376 [msmX] (relation type not given).
  alpha-1,5-L-Arabinobiose/alpha-1,5-L-Arabinotriose/alpha-1,5-L-Arabinotetraose is linked to SCIM_1376 [msmX] (relation type not given).
  Chitobiose is linked to SCIM_1376 [msmX] (relation type not given).
  D-Glucose/D-Mannose is linked to SCIM_1376 [msmX] (relation type not given).
  Adenosine/Inosine/Uridine is linked to the complex of SCIM_0794 [bmpA] + SCIM_0797 [nupC] + SCIM_0795 [nupA] + SCIM_0796 [nupB] (relation type not given).
  Zinc cation is linked to the complex of adcC + adcB + adcA/SCIM_0962 [znuA] (relation type not given).
  Manganese/Zinc cation is linked to the complex of SCIM_1427 [psaB] + SCIM_1428 [psaC] + SCIM_1429 [psaA] (relation type not given).
  AI-2/D-Ribose/D-Xylose is linked to rbsB (relation type not given).
  Biotin is linked to SCIM_1077 [bioY] (relation type not given).
  Biotin is linked to the complex of SCIM_1246 [ecfT]/SCIM_1687 [ecfT]/SCIM_0235 [ecfT] + SCIM_1689 [ecfA1] + SCIM_1077 [bioY] + SCIM_1688 [ecfA2] (relation type not given).

[Genes]
  potD (SCIM_0974): spermidine/putrescine ABC transporter [K11069]
  potC (SCIM_0975): spermidine/putrescine ABC transporter membrane-spanning permease [K11070]
  potB (SCIM_0976): spermidine/putrescine ABC transporter membrane-spanning permease [K11071]
  potA (SCIM_0977): spermidine/putrescine ABC transporter ATP-binding protein [K11072; EC 7.6.2.11]
  SCIM_0596: glycine betaine transport system permease protein homolog [K05845, K05846]
  SCIM_0597: glycine betaine transport ATP-binding protein homolog [K05847; EC 7.6.2.9]
  SCIM_1376: ABC transporter ATP-binding protein [K10112; EC 7.5.2.-]
  malE (SCIM_1629): maltose/maltodextrin ABC transporter substrate binding protein [K15770]
  malF (SCIM_1630): maltodextrin ABC transporter permease protein [K15771]
  malG (SCIM_1631): maltodextrin ABC transporter membrane-spanning protein [K15772]
  SCIM_0573: ABC sugar transporter solute binding protein [K17318]
  SCIM_0571: ABC sugar transporter permease protein homolog [K17319]
  SCIM_0572: ABC sugar transporter membrane spanning permease [K17320]
  SCIM_0794: lipoprotein [K07335]
  SCIM_0796: ABC transporter membrane-spanning permease [K23535]
  SCIM_0797: conserved hypothetical protein [K23536]
  SCIM_0795: sugar ABC transporter ATP-binding protein [K23537]
  rbsB (SCIM_1464): periplasmic sugar-binding protein [K10439]
  pstS (SCIM_1045): ABC transporter, phosphate-binding protein [K02040]
  pstC1 (SCIM_1044): ABC transporter membrane-spanning permease-phosphate transport [K02037]
  pstC (SCIM_1043): ABC transporter membrane-spanning permease-phosphate transport [K02038]
  pstB1 (SCIM_1041): phosphate import ATP-binding protein pstB 1 [K02036; EC 7.3.2.1]
  pstB2 (SCIM_1042): phosphate import ATP-binding protein pstB 2 [K02036; EC 7.3.2.1]
  glnP (SCIM_0718): ABC transporter membrane spanning permease-glutamine transport [K10036, K10037]
  glnQ (SCIM_0717): ABC transporter ATP-binding protein [K10038; EC 7.4.2.1]
  SCIM_1257: amino acid ABC transporter substrate-binding protein [K02424]
  SCIM_0348: amino acid ABC transporter permease protein [K10009]
  SCIM_0349: amino acid ABC transporter ATP-binding protein [K10010; EC 7.4.2.1]
  SCIM_0337: amino acid ABC transporter amino acid binding protein [K17073]
  SCIM_0336: amino acid ABC transporter ATP-binding protein [K17076]
  SCIM_0436: branched-chain amino acid ABC transporter amino acid-binding protein [K01999]
  SCIM_0437: branched-chain amino acid ABC transporter permease protein [K01997]
  SCIM_0438: branched-chain amino acid ABC transporter permease protein [K01998]
  SCIM_0439: ABC transporter ATP-binding protein [K01995]
  SCIM_0440: branched-chain amino acid ABC transporter ATP-binding protein [K01996]
  SCIM_1256: lipoprotein [K02073]
  SCIM_1253: ABC transporter permease protein [K02072]
  SCIM_1254: ABC transporter ATP-binding protein [K02071]
  aliB (SCIM_0322): ABC-type oligopeptide transporter [K15580]
  SCIM_1326: oligopeptide ABC transporter oligopeptide-binding protein AmiA [K15580]
  aliA (SCIM_1325): oligopeptide ABC transporter oligopeptide-binding protein AliA [K15580]
  SCIM_1324: oligopeptide transport system permease protein [K15581]
  SCIM_1323: oligopeptide transport system permease protein [K15582]
  SCIM_1322: oligopeptide ABC transporter ATP-binding protein AmiE [K15583]
  SCIM_1321: oligopeptide transport ATP-binding protein [K10823]
  SCIM_0962: lipoprotein [K09815]
  adcA (SCIM_0095): zinc ABC transporter zinc-binding lipoprotein [K09815]
  adcB (SCIM_0094): zinc ABC transporter permease protein [K09816]
  adcC (SCIM_0093): zinc ABC transporter ATP-binding protein [K09817; EC 7.2.2.20]
  SCIM_1429: manganese/zinc ABC transporter substrate-binding lipoprotein precursor [K19971]
  SCIM_1428: ABC-type Mn2+/Zn2+ transport systems permease component [K19972]
  SCIM_1427: ABC transporter ATP-binding protein [K10830; EC 7.2.2.5]
  SCIM_1077: conserved hypothetical protein [K03523]
  SCIM_1246: cobalt transporter [K16785]
  SCIM_1687: ABC transporter membrane-spanning permease [K16785]
  SCIM_0235: conserved hypothetical protein [K16785]
  SCIM_1689: ABC transporter ATP-binding protein [K16786; EC 7.-.-.-]
  SCIM_1688: ABC transporter ATP-binding protein [K16787; EC 7.-.-.-]
  SCIM_0462: ABC transporter homolog [K11051]
  SCIM_0461: ABC-type multidrug transport system ATPase component homolog [K11050]
  SCIM_0467: ABC-type antimicrobial peptide transport system permease component homolog [K19084]
  SCIM_0460: ABC-type bacitracin resistance protein permease component homolog [K19084]
  SCIM_0466: ABC-type antimicrobial peptide transport system ATPase component [K19083]
  SCIM_0459: ABC-type bacitracin resistance protein ATPase component [K19083]
  ftsX (SCIM_0537): cell division protein FtsX [K09811]
  ftsE (SCIM_0536): cell division ABC transporter ATP-binding protein FtsE [K09812]
  SCIM_0127: conserved hypothetical protein [K14698; EC 7.-.-.-]
  SCIM_1057: ABC-type multidrug transporter [K14698; EC 7.-.-.-]
  SCIM_0128: conserved hypothetical protein [K14699; EC 7.-.-.-]
  SCIM_1056: ABC-type multidrug transporter [K14699; EC 7.-.-.-]
  SCIM_0885: ABC transporter [K18889]
  SCIM_0884: ABC transporter [K18890]
  SCIM_0929: ABC transporter homolog [K18216]
  SCIM_0928: ABC transporter homolog [K18217]
  SCIM_1099: ABC transporter ATP-binding protein [K18887]
  SCIM_0714: multidrug ABC transporter [K18887]
  SCIM_1311: ABC multidrug transporter [K18887]
  SCIM_1098: ABC transporter permease protein [K18888]
  SCIM_1310: ABC multidrug transporter [K18888]
  SCIM_0715: multidrug ABC transporter [K18888]
  SCIM_0495: bacteriocin processing peptidase [K20344]
